Steroid degradation - Streptomyces globisporus
KEGG pathway sgb00984
Organism: Streptomyces globisporus (Prokaryotes > Bacteria > Actinomycetota > Streptomyces)
Genes are placed on KEGG's reference pathway by orthology. The organism may not use every step.
Class: Metabolism > Xenobiotics biodegradation and metabolism

[Reactions]
* Cholesterol => Cholest-4-en-3-one. Cholesterol + Oxygen <=> Cholest-4-en-3-one + Hydrogen peroxide (R01459, EC 1.1.3.6). Catalysed by cholesterol oxidase: WQO_21825, WQO_32485.
* Cholest-4-en-3-one => Delta4-Dafachronic acid. Cholest-4-en-3-one + 6 Reduced ferredoxin + 6 H+ + 3 Oxygen <=> Delta4-Dafachronic acid + 6 Oxidized ferredoxin + 4 H2O (R11357, EC 1.14.15.29). Catalysed by cholest-4-en-3-one 26-monooxygenase: WQO_09525.
* 3-Hydroxy-9,10-secoandrosta-1,3,5(10)-triene-9,17-dione => 3,4-Dihydroxy-9,10-secoandrosta-1,3,5(10)-triene-9,17-dione. 3-Hydroxy-9,10-secoandrosta-1,3,5(10)-triene-9,17-dione + Reduced FMN + Oxygen <=> 3,4-Dihydroxy-9,10-secoandrosta-1,3,5(10)-triene-9,17-dione + FMN + H2O (R09819, EC 1.14.14.12). Catalysed by 3-hydroxy-9,10-secoandrosta-1,3,5(10)-triene-9,17-dione monooxygenase reductase component: WQO_20525.
* 3-[(3aS,4S,7aS)-7a-Methyl-1,5-dioxo-octahydro-1H-inden-4-yl]propanoate => 3-[(3aS,4S,7aS)-7a-Methyl-1,5-dioxo-octahydro-1H-inden-4-yl]propanoyl-CoA. ATP + 3-[(3aS,4S,7aS)-7a-Methyl-1,5-dioxo-octahydro-1H-inden-4-yl]propanoate + CoA <=> AMP + Diphosphate + 3-[(3aS,4S,7aS)-7a-Methyl-1,5-dioxo-octahydro-1H-inden-4-yl]propanoyl-CoA (R10769, EC 6.2.1.41). Catalysed by HIP---CoA ligase: WQO_20655.
* 3-[(3aS,4S,7aS)-7a-Methyl-1,5-dioxo-octahydro-1H-inden-4-yl]propanoyl-CoA <=> 3-[(3aS,4S,5R,7aS)-5-Hydroxy-7a-methyl-1-oxooctahydro-1H-inden-4-yl]propanoyl-CoA (R13475, EC 1.1.-.-). Catalysed by hydroxylacyl dehydrogenase: WQO_07875.
* (2E)-3-[(3aS,4S,5R,7aS)-5-Hydroxy-7a-methyl-1-oxooctahydro-1H-inden-4-yl]prop-2-enoyl-CoA => 3-[(3aS,4S,5R,7aS)-5-Hydroxy-7a-methyl-1-oxooctahydro-1H-inden-4-yl]-3-hydroxypropanoyl-CoA. (2E)-3-[(3aS,4S,5R,7aS)-5-Hydroxy-7a-methyl-1-oxooctahydro-1H-inden-4-yl]prop-2-enoyl-CoA + H2O <=> 3-[(3aS,4S,5R,7aS)-5-Hydroxy-7a-methyl-1-oxooctahydro-1H-inden-4-yl]-3-hydroxypropanoyl-CoA (R13477, EC 4.2.1.-). Catalysed by enoyl-CoA hydratase: WQO_06285.
* 3-[(3aS,4S,5R,7aS)-5-Hydroxy-7a-methyl-1-oxooctahydro-1H-inden-4-yl]-3-hydroxypropanoyl-CoA <=> 3-[(3aS,4S,5R,7aS)-5-Hydroxy-7a-methyl-1-oxooctahydro-1H-inden-4-yl]-3-oxopropanoyl-CoA (R13478). Catalysed by 3-hydroxyl acyl-CoA dehydrogenase: WQO_07830.
* 3-[(3aS,4S,5R,7aS)-5-Hydroxy-7a-methyl-1-oxooctahydro-1H-inden-4-yl]-3-oxopropanoyl-CoA => Acetyl-CoA + (3aS,4S,5R,7aS)-5-Hydroxy-7a-methyl-1-oxooctahydro-1H-indene-4-carboxyl-CoA. 3-[(3aS,4S,5R,7aS)-5-Hydroxy-7a-methyl-1-oxooctahydro-1H-inden-4-yl]-3-oxopropanoyl-CoA + CoA <=> (3aS,4S,5R,7aS)-5-Hydroxy-7a-methyl-1-oxooctahydro-1H-indene-4-carboxyl-CoA + Acetyl-CoA (R13479, EC 2.3.1.16). Catalysed by acetyl-CoA acyltransferase: WQO_07865, WQO_09320, WQO_09520, WQO_27850.
* (3aS,4S,5R,7aS)-5-Hydroxy-7a-methyl-1-oxooctahydro-1H-indene-4-carboxyl-CoA <=> (7aS)-7a-Methyl-1,5-dioxo-2,3,5,6,7,7a-hexahydro-1H-indene-4-carboxyl-CoA (R13480). Catalysed by hydroxylacyl dehydrogenase: WQO_07875; acyl-CoA dehydrogenase: WQO_07850.
* (7aS)-7a-Methyl-1,5-dioxo-2,3,5,6,7,7a-hexahydro-1H-indene-4-carboxyl-CoA => (3R)-2-(2-carboxyethyl)-3-methyl-6-oxocyclohex-1-ene-1-carboxyl-CoA. (7aS)-7a-Methyl-1,5-dioxo-2,3,5,6,7,7a-hexahydro-1H-indene-4-carboxyl-CoA + H2O <=> (3R)-2-(2-carboxyethyl)-3-methyl-6-oxocyclohex-1-ene-1-carboxyl-CoA (R13481, EC 4.1.-.-). Catalysed by HIEC-CoA hydrolase: WQO_07835.
* (3R)-2-(2-carboxyethyl)-3-methyl-6-oxocyclohex-1-ene-1-carboxyl-CoA => 9-Carboxy-6-methyl-3,7-dioxononanoyl-CoA. (3R)-2-(2-carboxyethyl)-3-methyl-6-oxocyclohex-1-ene-1-carboxyl-CoA + H2O <=> 9-Carboxy-6-methyl-3,7-dioxononanoyl-CoA (R13482, EC 4.1.-.-). Catalysed by COCHEA-CoA hydrolase alpha subunit: WQO_07840; COCHEA-CoA hydrolase beta subunit: WQO_07845.
* 9-Carboxy-6-methyl-3,7-dioxononanoyl-CoA => Acetyl-CoA + 7-Carboxy-4-methyl-5-oxoheptanoyl-CoA. 9-Carboxy-6-methyl-3,7-dioxononanoyl-CoA + CoA <=> 7-Carboxy-4-methyl-5-oxoheptanoyl-CoA + Acetyl-CoA (R13483, EC 2.3.1.16). Catalysed by acetyl-CoA acyltransferase: WQO_07865, WQO_09320, WQO_09520, WQO_27850.
* 7-Carboxy-4-methyl-5-oxoheptanoyl-CoA => (2E)-7-Carboxy-4-methyl-5-oxohept-2-enoyl-CoA. 7-Carboxy-4-methyl-5-oxoheptanoyl-CoA + Acceptor <=> (2E)-7-Carboxy-4-methyl-5-oxohept-2-enoyl-CoA + Reduced acceptor (R13484, EC 1.3.99.-). Catalysed by acyl-CoA dehydrogenase: WQO_07880; acyl-CoA dehydrogenase: WQO_07885.
* Delta4-Dafachronic acid => (25S)-3-Oxocholest-4-en-26-oyl-CoA. ATP + Delta4-Dafachronic acid + CoA <=> AMP + Diphosphate + (25S)-3-Oxocholest-4-en-26-oyl-CoA (R10770, EC 6.2.1.42). Catalysed by 3-oxocholest-4-en-26-oate---CoA ligase: WQO_01045.
* (25S)-3-Oxocholest-4-en-26-oyl-CoA => 3-Oxocholest-4,24-dien-26-oyl-CoA. (25S)-3-Oxocholest-4-en-26-oyl-CoA + Acceptor <=> 3-Oxocholest-4,24-dien-26-oyl-CoA + Reduced acceptor (R13463, EC 1.3.99.-). Catalysed by 3-oxocholest-4-en-26-oyl-CoA dehydrogenase alpha subunit: WQO_01155, WQO_17810; 3-oxocholest-4-en-26-oyl-CoA dehydrogenase beta subunit: WQO_17030, WQO_17820.
* (25R)-3-Oxocholest-4-en-26-oate => (25R)-3-Oxocholest-4-en-26-oyl-CoA. (25R)-3-Oxocholest-4-en-26-oate + ATP + CoA <=> (25R)-3-Oxocholest-4-en-26-oyl-CoA + AMP + Diphosphate (R13461, EC 6.2.1.42). Catalysed by 3-oxocholest-4-en-26-oate---CoA ligase: WQO_01045.
* (25R)-3-Oxocholest-4-en-26-oyl-CoA <=> (25S)-3-Oxocholest-4-en-26-oyl-CoA (R13462, EC 5.1.99.4). Catalysed by alpha-methylacyl-CoA racemase: WQO_30595.
* 3,24-Dioxocholest-4-en-26-oyl-CoA => Propanoyl-CoA + 3-Oxochol-4-en-24-oyl-CoA. 3,24-Dioxocholest-4-en-26-oyl-CoA + CoA <=> 3-Oxochol-4-en-24-oyl-CoA + Propanoyl-CoA (R13467, EC 2.3.1.16). Catalysed by acetyl-CoA acyltransferase: WQO_07865, WQO_09320, WQO_09520, WQO_27850.
* 3-Oxochol-4,22-dien-24-oyl-CoA => (22S)-Hydroxy-3-oxochol-4-en-24-oyl-CoA. 3-Oxochol-4,22-dien-24-oyl-CoA + H2O <=> (22S)-Hydroxy-3-oxochol-4-en-24-oyl-CoA (R13469). Catalysed by 3-oxochol-4,22-dien-24-oyl-CoA hydratase (S-form): WQO_09310.
* (22S)-Hydroxy-3-oxochol-4-en-24-oyl-CoA => 3,22-Dioxochol-4-en-24-oyl-CoA. (22S)-Hydroxy-3-oxochol-4-en-24-oyl-CoA + NAD+ <=> 3,22-Dioxochol-4-en-24-oyl-CoA + NADH + H+ (R13470, EC 1.1.1.-). Catalysed by (22S)-hydroxy-3-oxochol-4-en-24-oyl-CoA dehydrogenase: fabG (WQO_09300).
* 3,22-Dioxochol-4-en-24-oyl-CoA => Acetyl-CoA + 3-Oxopregnene-20-carboxyl-CoA. 3,22-Dioxochol-4-en-24-oyl-CoA + CoA <=> 3-Oxopregnene-20-carboxyl-CoA + Acetyl-CoA (R13471, EC 2.3.1.16). Catalysed by acetyl-CoA acyltransferase: WQO_07865, WQO_09320, WQO_09520, WQO_27850.
* 3-Oxo-4,17-pregnadiene-20-carboxyl-CoA => 17-Hydroxy-3-oxo-4-pregnene-20-carboxyl-CoA. 3-Oxo-4,17-pregnadiene-20-carboxyl-CoA + H2O <=> 17-Hydroxy-3-oxo-4-pregnene-20-carboxyl-CoA (R13473, EC 4.2.1.-). Catalysed by 3-oxo-4,17-pregnadiene-20-carboxyl-CoA hydratase alpha subunit: WQO_17815; 3-oxo-4,17-pregnadiene-20-carboxyl-CoA hydratase beta subunit: WQO_17825.
* 17-Hydroxy-3-oxo-4-pregnene-20-carboxyl-CoA => Propanoyl-CoA + Androstenedione. 17-Hydroxy-3-oxo-4-pregnene-20-carboxyl-CoA <=> Androstenedione + Propanoyl-CoA (R13474, EC 4.1.3.-). Catalysed by 17-hydroxy-3-oxo-4-pregnene-20-carboxyl-CoA lyase: WQO_17830.
